LPS core biosynthesis in Trinickia soli

Class: Bacterial outer membrane biogenesis. Proteins placed by automatic annotation (unreviewed entries).

Member: lipid IVA 3-deoxy-D-manno-octulosonic acid transferase (EC 2.4.99.12). Genes: C0Z19_05085 (A0A2N7WCJ2)
  lipid IVA (E. coli) + CMP-3-deoxy-beta-D-manno-octulosonate = alpha-Kdo-(2->6)-lipid IVA (E. coli) + CMP + H(+) [RHEA:28066]
